Pathway: Fatty acid biosynthesis - Oceanotoga sp. DSM 15011
KEGG pathway ocs00061
Organism: Oceanotoga sp. DSM 15011 (Prokaryotes > Bacteria > Thermotogota > Oceanotoga)
Derived from the reference map by orthology, which does not show that the pathway is active here.
Only part of this genome's gene assignments is listed here.
Class: Metabolism > Lipid metabolism

## Fatty acid biosynthesis, elongation (module M00083, complete in this genome)
Step 1: Acetyl-[acyl-carrier protein] + Malonyl-[acyl-carrier protein] => Acetoacetyl-[acp]. Acetyl-[acyl-carrier protein] + Malonyl-[acyl-carrier protein] <=> Acetoacetyl-[acp] + CO2 + Acyl-carrier protein (R04355, EC 2.3.1.179). Catalysed by 3-oxoacyl-[acyl-carrier-protein] synthase II: fabF (OF820_10815).
Step 2: Acetoacetyl-[acp] <=> (3R)-3-Hydroxybutanoyl-[acyl-carrier protein]. (3R)-3-Hydroxybutanoyl-[acyl-carrier protein] + NADP+ <=> Acetoacetyl-[acp] + NADPH + H+ (R04533, EC 1.1.1.100). Catalysed by 3-oxoacyl-[acyl-carrier protein] reductase: OF820_00550, fabG (OF820_10840).
Step 3: (3R)-3-Hydroxybutanoyl-[acyl-carrier protein] <=> But-2-enoyl-[acyl-carrier protein]. (3R)-3-Hydroxybutanoyl-[acyl-carrier protein] <=> But-2-enoyl-[acyl-carrier protein] + H2O (R04428, EC 4.2.1.59). Catalysed by 3-hydroxyacyl-[acyl-carrier-protein] dehydratase: fabZ (OF820_10825).
Step 4: But-2-enoyl-[acyl-carrier protein] <=> Butyryl-[acp]. Butyryl-[acp] + NAD+ <=> But-2-enoyl-[acyl-carrier protein] + NADH + H+ (R04429, EC 1.3.1.9). Catalysed by enoyl-[acyl-carrier protein] reductase II: OF820_10830.
Step 5: Butyryl-[acp] + Malonyl-[acyl-carrier protein] => 3-Oxohexanoyl-[acp]. Butyryl-[acp] + Malonyl-[acyl-carrier protein] <=> 3-Oxohexanoyl-[acp] + CO2 + Acyl-carrier protein (R04952, EC 2.3.1.179). Catalysed by 3-oxoacyl-[acyl-carrier-protein] synthase II: fabF.
Step 6: 3-Oxohexanoyl-[acp] <=> (3R)-3-Hydroxyhexanoyl-[acyl-carrier protein]. (3R)-3-Hydroxyhexanoyl-[acyl-carrier protein] + NADP+ <=> 3-Oxohexanoyl-[acp] + NADPH + H+ (R04953, EC 1.1.1.100). Catalysed by 3-oxoacyl-[acyl-carrier protein] reductase: OF820_00550, fabG.
Step 7: (3R)-3-Hydroxyhexanoyl-[acyl-carrier protein] <=> trans-Hex-2-enoyl-[acp]. (3R)-3-Hydroxyhexanoyl-[acyl-carrier protein] <=> trans-Hex-2-enoyl-[acp] + H2O (R04954, EC 4.2.1.59). Catalysed by 3-hydroxyacyl-[acyl-carrier-protein] dehydratase: fabZ.
Step 8: trans-Hex-2-enoyl-[acp] <=> Hexanoyl-[acp]. Hexanoyl-[acp] + NAD+ <=> trans-Hex-2-enoyl-[acp] + NADH + H+ (R04955, EC 1.3.1.9). Catalysed by enoyl-[acyl-carrier protein] reductase II: OF820_10830.
Step 9: Hexanoyl-[acp] + Malonyl-[acyl-carrier protein] => 3-Oxooctanoyl-[acp]. Hexanoyl-[acp] + Malonyl-[acyl-carrier protein] <=> 3-Oxooctanoyl-[acp] + CO2 + Acyl-carrier protein (R04957, EC 2.3.1.179). Catalysed by 3-oxoacyl-[acyl-carrier-protein] synthase II: fabF.
Step 10: 3-Oxooctanoyl-[acp] <=> (3R)-3-Hydroxyoctanoyl-[acyl-carrier protein]. (3R)-3-Hydroxyoctanoyl-[acyl-carrier protein] + NADP+ <=> 3-Oxooctanoyl-[acp] + NADPH + H+ (R04536, EC 1.1.1.100). Catalysed by 3-oxoacyl-[acyl-carrier protein] reductase: OF820_00550, fabG.
Step 11: (3R)-3-Hydroxyoctanoyl-[acyl-carrier protein] <=> trans-Oct-2-enoyl-[acp]. (3R)-3-Hydroxyoctanoyl-[acyl-carrier protein] <=> trans-Oct-2-enoyl-[acp] + H2O (R04537, EC 4.2.1.59). Catalysed by 3-hydroxyacyl-[acyl-carrier-protein] dehydratase: fabZ.
Step 12: trans-Oct-2-enoyl-[acp] <=> Octanoyl-[acp]. Octanoyl-[acp] + NAD+ <=> trans-Oct-2-enoyl-[acp] + NADH + H+ (R04958, EC 1.3.1.9). Catalysed by enoyl-[acyl-carrier protein] reductase II: OF820_10830.
Step 13: Octanoyl-[acp] + Malonyl-[acyl-carrier protein] => 3-Oxodecanoyl-[acp]. Octanoyl-[acp] + Malonyl-[acyl-carrier protein] <=> 3-Oxodecanoyl-[acp] + CO2 + Acyl-carrier protein (R04960, EC 2.3.1.179). Catalysed by 3-oxoacyl-[acyl-carrier-protein] synthase II: fabF.
Step 14: 3-Oxodecanoyl-[acp] <=> (3R)-3-Hydroxydecanoyl-[acyl-carrier protein]. (3R)-3-Hydroxydecanoyl-[acyl-carrier protein] + NADP+ <=> 3-Oxodecanoyl-[acp] + NADPH (R04534, EC 1.1.1.100). Catalysed by 3-oxoacyl-[acyl-carrier protein] reductase: OF820_00550, fabG.
Step 15: (3R)-3-Hydroxydecanoyl-[acyl-carrier protein] <=> trans-Dec-2-enoyl-[acp]. (3R)-3-Hydroxydecanoyl-[acyl-carrier protein] <=> trans-Dec-2-enoyl-[acp] + H2O (R04535, EC 4.2.1.59). Catalysed by 3-hydroxyacyl-[acyl-carrier-protein] dehydratase: fabZ.
Step 16: trans-Dec-2-enoyl-[acp] <=> Decanoyl-[acp]. Decanoyl-[acp] + NAD+ <=> trans-Dec-2-enoyl-[acp] + NADH + H+ (R04961, EC 1.3.1.9). Catalysed by enoyl-[acyl-carrier protein] reductase II: OF820_10830.
Step 17: Decanoyl-[acp] + Malonyl-[acyl-carrier protein] => 3-Oxododecanoyl-[acp]. Decanoyl-[acp] + Malonyl-[acyl-carrier protein] <=> 3-Oxododecanoyl-[acp] + CO2 + Acyl-carrier protein (R04963, EC 2.3.1.179). Catalysed by 3-oxoacyl-[acyl-carrier-protein] synthase II: fabF.
Step 18: 3-Oxododecanoyl-[acp] <=> (3R)-3-Hydroxydodecanoyl-[acyl-carrier protein]. (3R)-3-Hydroxydodecanoyl-[acyl-carrier protein] + NADP+ <=> 3-Oxododecanoyl-[acp] + NADPH + H+ (R04964, EC 1.1.1.100). Catalysed by 3-oxoacyl-[acyl-carrier protein] reductase: OF820_00550, fabG.
Step 19: (3R)-3-Hydroxydodecanoyl-[acyl-carrier protein] <=> trans-Dodec-2-enoyl-[acp]. (3R)-3-Hydroxydodecanoyl-[acyl-carrier protein] <=> trans-Dodec-2-enoyl-[acp] + H2O (R04965, EC 4.2.1.59). Catalysed by 3-hydroxyacyl-[acyl-carrier-protein] dehydratase: fabZ.
Step 20: trans-Dodec-2-enoyl-[acp] <=> Dodecanoyl-[acyl-carrier protein]. Dodecanoyl-[acyl-carrier protein] + NAD+ <=> trans-Dodec-2-enoyl-[acp] + NADH + H+ (R04724, EC 1.3.1.9). Catalysed by enoyl-[acyl-carrier protein] reductase II: OF820_10830.
Step 21: Dodecanoyl-[acyl-carrier protein] + Malonyl-[acyl-carrier protein] => 3-Oxotetradecanoyl-[acp]. Dodecanoyl-[acyl-carrier protein] + Malonyl-[acyl-carrier protein] <=> 3-Oxotetradecanoyl-[acp] + CO2 + Acyl-carrier protein (R04726, EC 2.3.1.179). Catalysed by 3-oxoacyl-[acyl-carrier-protein] synthase II: fabF.
Step 22: 3-Oxotetradecanoyl-[acp] <=> (3R)-3-Hydroxytetradecanoyl-[acyl-carrier protein]. (3R)-3-Hydroxytetradecanoyl-[acyl-carrier protein] + NADP+ <=> 3-Oxotetradecanoyl-[acp] + NADPH + H+ (R04566, EC 1.1.1.100). Catalysed by 3-oxoacyl-[acyl-carrier protein] reductase: OF820_00550, fabG.
Step 23: (3R)-3-Hydroxytetradecanoyl-[acyl-carrier protein] <=> trans-Tetradec-2-enoyl-[acp]. (3R)-3-Hydroxytetradecanoyl-[acyl-carrier protein] <=> trans-Tetradec-2-enoyl-[acp] + H2O (R04568, EC 4.2.1.59). Catalysed by 3-hydroxyacyl-[acyl-carrier-protein] dehydratase: fabZ.
Step 24: trans-Tetradec-2-enoyl-[acp] <=> Tetradecanoyl-[acp]. Tetradecanoyl-[acp] + NAD+ <=> trans-Tetradec-2-enoyl-[acp] + NADH + H+ (R04966, EC 1.3.1.9). Catalysed by enoyl-[acyl-carrier protein] reductase II: OF820_10830.
Step 25: Tetradecanoyl-[acp] + Malonyl-[acyl-carrier protein] => 3-Oxohexadecanoyl-[acp]. Tetradecanoyl-[acp] + Malonyl-[acyl-carrier protein] <=> 3-Oxohexadecanoyl-[acp] + CO2 + Acyl-carrier protein (R04968, EC 2.3.1.179). Catalysed by 3-oxoacyl-[acyl-carrier-protein] synthase II: fabF.
Step 26: 3-Oxohexadecanoyl-[acp] <=> (3R)-3-Hydroxypalmitoyl-[acyl-carrier protein]. (3R)-3-Hydroxypalmitoyl-[acyl-carrier protein] + NADP+ <=> 3-Oxohexadecanoyl-[acp] + NADPH + H+ (R04543, EC 1.1.1.100). Catalysed by 3-oxoacyl-[acyl-carrier protein] reductase: OF820_00550, fabG.
Step 27: (3R)-3-Hydroxypalmitoyl-[acyl-carrier protein] <=> trans-Hexadec-2-enoyl-[acp]. (3R)-3-Hydroxypalmitoyl-[acyl-carrier protein] <=> trans-Hexadec-2-enoyl-[acp] + H2O (R04544, EC 4.2.1.59). Catalysed by 3-hydroxyacyl-[acyl-carrier-protein] dehydratase: fabZ.
Step 28: trans-Hexadec-2-enoyl-[acp] <=> Hexadecanoyl-[acp]. Hexadecanoyl-[acp] + NAD+ <=> trans-Hexadec-2-enoyl-[acp] + NADH + H+ (R04969, EC 1.3.1.9). Catalysed by enoyl-[acyl-carrier protein] reductase II: OF820_10830.

## Further reactions
* Malonyl-CoA => Malonyl-[acyl-carrier protein]. Malonyl-CoA + Acyl-carrier protein <=> CoA + Malonyl-[acyl-carrier protein] (R01626, EC 2.3.1.39). Catalysed by [acyl-carrier-protein] S-malonyltransferase: fabD (OF820_10835).
* Acyl-[acyl-carrier protein] + Malonyl-[acyl-carrier protein] => 3-Oxoacyl-[acyl-carrier protein]. Acyl-[acyl-carrier protein] + Malonyl-[acyl-carrier protein] <=> 3-Oxoacyl-[acyl-carrier protein] + CO2 + Acyl-carrier protein (R02768, EC 2.3.1.179). Catalysed by 3-oxoacyl-[acyl-carrier-protein] synthase II: fabF.
* 3-Oxoacyl-[acyl-carrier protein] <=> (3R)-3-Hydroxyacyl-[acyl-carrier protein]. (3R)-3-Hydroxyacyl-[acyl-carrier protein] + NADP+ <=> 3-Oxoacyl-[acyl-carrier protein] + NADPH + H+ (R02767, EC 1.1.1.100). Catalysed by 3-oxoacyl-[acyl-carrier protein] reductase: OF820_00550, fabG.
* (3R)-3-Hydroxyacyl-[acyl-carrier protein] <=> trans-2,3-Dehydroacyl-[acyl-carrier protein]. (3R)-3-Hydroxyacyl-[acyl-carrier protein] <=> trans-2,3-Dehydroacyl-[acyl-carrier protein] + H2O (R10208, EC 4.2.1.59). Catalysed by 3-hydroxyacyl-[acyl-carrier-protein] dehydratase: fabZ.
* trans-2,3-Dehydroacyl-[acyl-carrier protein] <=> Acyl-[acyl-carrier protein]. Acyl-[acyl-carrier protein] + NAD+ <=> trans-2,3-Dehydroacyl-[acyl-carrier protein] + NADH + H+ (R01403, EC 1.3.1.9). Catalysed by enoyl-[acyl-carrier protein] reductase II: OF820_10830.
* Hexadecanoyl-[acp] + Malonyl-[acyl-carrier protein] => 3-Oxostearoyl-[acp]. Hexadecanoyl-[acp] + Malonyl-[acyl-carrier protein] <=> 3-Oxostearoyl-[acp] + Acyl-carrier protein + CO2 (R07762, EC 2.3.1.179). Catalysed by 3-oxoacyl-[acyl-carrier-protein] synthase II: fabF.
* 3-Oxostearoyl-[acp] <=> (3R)-3-Hydroxyoctadecanoyl-[acyl-carrier protein]. 3-Oxostearoyl-[acp] + NADPH + H+ <=> (3R)-3-Hydroxyoctadecanoyl-[acyl-carrier protein] + NADP+ (R07763, EC 1.1.1.100). Catalysed by 3-oxoacyl-[acyl-carrier protein] reductase: OF820_00550, fabG.
* (3R)-3-Hydroxyoctadecanoyl-[acyl-carrier protein] <=> (2E)-Octadecenoyl-[acp]. (3R)-3-Hydroxyoctadecanoyl-[acyl-carrier protein] <=> (2E)-Octadecenoyl-[acp] + H2O (R07764, EC 2.3.1.-, 4.2.1.-). Catalysed by 3-hydroxyacyl-[acyl-carrier-protein] dehydratase: fabZ.
* (2E)-Octadecenoyl-[acp] <=> Octadecanoyl-[acyl-carrier protein]. (2E)-Octadecenoyl-[acp] + NADH + H+ <=> Octadecanoyl-[acyl-carrier protein] + NAD+ (R07765, EC 1.3.1.9). Catalysed by enoyl-[acyl-carrier protein] reductase II: OF820_10830.

## Modules complete in this genome
* Fatty acid biosynthesis, elongation (M00083)
